Organism: Rattus norvegicus (translated from human by orthology)
Evidence: text mining, prediction, high-throughput screens or automatic expansion of pathway diagrams; not curated as such by hand

Text-mined or predicted regulation:
- Transcription factors without a cited paper, each regulates transcription of [this gene product]: A0A8I5ZMQ8, Egr1, Mitf, Tfap2c [PAZAR, DoRothEA confidence D]; Nfkb1, Sp4 [ReMap, DoRothEA confidence D]; Zbtb7a [ENCODE-proximal]

Target: A6HCL8
Identifier: A6HCL8